A KEGG organism pathway
Organism: Priestia megaterium QM B1551 (Prokaryotes > Bacteria > Bacilli > Priestia)
The steps and any description are KEGG's general ones. This genome's genes are matched to them by orthology.

Reaction sequence 1
Step 1: Uracil <=> 5,6-Dihydrouracil. 5,6-Dihydrouracil + NAD+ <=> Uracil + NADH + H+ (R00977, EC 1.3.1.1). Catalysed by dihydropyrimidine dehydrogenase (NAD+) subunit PreT: BMQ_4424; dihydropyrimidine dehydrogenase (NAD+) subunit PreA: BMQ_4423.
Step 2: 5,6-Dihydrouracil <=> 3-Ureidopropionate. 5,6-Dihydrouracil + H2O <=> 3-Ureidopropionate (R02269, EC 3.5.2.2). Catalysed by dihydropyrimidinase: hydA (BMQ_4422).
Step 3: 3-Ureidopropionate => beta-Alanine. 3-Ureidopropionate + H2O <=> beta-Alanine + CO2 + Ammonia (R00905, EC 3.5.1.6). Catalysed by beta-ureidopropionase / N-carbamoyl-L-amino-acid hydrolase: BMQ_2659.
Step 4: New starting compound: Thymine <=> (R)-5,6-Dihydrothymine. (R)-5,6-Dihydrothymine + NAD+ <=> Thymine + NADH + H+ (R11026, EC 1.3.1.1). Catalysed by dihydropyrimidine dehydrogenase (NAD+) subunit PreT: BMQ_4424; dihydropyrimidine dehydrogenase (NAD+) subunit PreA: BMQ_4423.
Step 5: (R)-5,6-Dihydrothymine <=> (R)-3-Ureidoisobutyrate. (R)-5,6-Dihydrothymine + H2O <=> (R)-3-Ureidoisobutyrate (R03055, EC 3.5.2.2). Catalysed by dihydropyrimidinase: hydA.
Step 6: (R)-3-Ureidoisobutyrate => (R)-3-Amino-2-methylpropanoate. (R)-3-Ureidoisobutyrate + H2O <=> (R)-3-Amino-2-methylpropanoate + CO2 + Ammonia (R04666, EC 3.5.1.6). Catalysed by beta-ureidopropionase / N-carbamoyl-L-amino-acid hydrolase: BMQ_2659.

Reaction sequence 2
Step 1: UMP <=> UDP. ATP + UMP <=> ADP + UDP (R00158, EC 2.7.4.22). Catalysed by uridylate kinase: pyrH (BMQ_4163).
Step 2: UDP <=> UTP. ATP + UDP <=> ADP + UTP (R00156, EC 2.7.4.6). Catalysed by nucleoside-diphosphate kinase: ndk (BMQ_4327).
Step 3: UTP => CTP. ATP + UTP + Ammonia <=> ADP + Orthophosphate + CTP (R00571, EC 6.3.4.2). Catalysed by CTP synthase: pyrG (BMQ_5178). Alternatively: ATP + UTP + L-Glutamine + H2O <=> ADP + Orthophosphate + CTP + L-Glutamate (R00573, EC 6.3.4.2). Catalysed by CTP synthase: pyrG.
Step 4: CTP <=> CDP. ATP + CDP <=> ADP + CTP (R00570, EC 2.7.4.6). Catalysed by nucleoside-diphosphate kinase: ndk.

Reaction sequence 3
Step 1: ADP => dADP. dADP + Thioredoxin disulfide + H2O <=> Thioredoxin + ADP (R02017, EC 1.17.4.1). Catalysed by ribonucleoside-diphosphate reductase alpha chain: nrdE (BMQ_4886); ribonucleoside-diphosphate reductase beta chain: nrdF (BMQ_4885).
Step 2: dADP => dATP. ATP + dADP <=> ADP + dATP (R01137, EC 2.7.4.6). Catalysed by nucleoside-diphosphate kinase: ndk.
Step 3: New starting compound: GDP => dGDP. dGDP + Thioredoxin disulfide + H2O <=> GDP + Thioredoxin (R02019, EC 1.17.4.1). Catalysed by ribonucleoside-diphosphate reductase alpha chain: nrdE; ribonucleoside-diphosphate reductase beta chain: nrdF.
Step 4: dGDP => dGTP. ATP + dGDP <=> ADP + dGTP (R01857, EC 2.7.4.6). Catalysed by nucleoside-diphosphate kinase: ndk.
Step 5: New starting compound: CDP => dCDP. dCDP + Thioredoxin disulfide + H2O <=> Thioredoxin + CDP (R02024, EC 1.17.4.1). Catalysed by ribonucleoside-diphosphate reductase alpha chain: nrdE; ribonucleoside-diphosphate reductase beta chain: nrdF.
Step 6: dCDP <=> dCTP. ATP + dCDP <=> ADP + dCTP (R02326, EC 2.7.4.6). Catalysed by nucleoside-diphosphate kinase: ndk.
Step 7: New starting compound: UDP => dUDP. dUDP + Thioredoxin disulfide + H2O <=> Thioredoxin + UDP (R02018, EC 1.17.4.1). Catalysed by ribonucleoside-diphosphate reductase alpha chain: nrdE; ribonucleoside-diphosphate reductase beta chain: nrdF.
Step 8: dUDP <=> dUTP. ATP + dUDP <=> ADP + dUTP (R02331, EC 2.7.4.6). Catalysed by nucleoside-diphosphate kinase: ndk.

Reaction sequence 4
Step 1: L-Glutamine => Carbamoyl phosphate. 2 ATP + L-Glutamine + HCO3- + H2O <=> 2 ADP + Orthophosphate + L-Glutamate + Carbamoyl phosphate (R00575, EC 6.3.5.5). Catalysed by carbamoyl-phosphate synthase large subunit: carB (BMQ_0682), pyrAB (BMQ_4252); carbamoyl-phosphate synthase small subunit: carA (BMQ_0681), pyrAA (BMQ_4253).
Step 2: Carbamoyl phosphate => N-Carbamoyl-L-aspartate. Carbamoyl phosphate + L-Aspartate <=> Orthophosphate + N-Carbamoyl-L-aspartate (R01397, EC 2.1.3.2). Catalysed by aspartate carbamoyltransferase catalytic subunit: pyrB (BMQ_4255).
Step 3: N-Carbamoyl-L-aspartate <=> (S)-Dihydroorotate. (S)-Dihydroorotate + H2O <=> N-Carbamoyl-L-aspartate (R01993, EC 3.5.2.3). Catalysed by dihydroorotase: BMQ_1506, pyrC (BMQ_4254).
Step 4: (S)-Dihydroorotate <=> Orotate. (S)-Dihydroorotate + NAD+ <=> Orotate + H+ + NADH (R01869, EC 1.3.1.14). Catalysed by dihydroorotate dehydrogenase electron transfer subunit: pyrK (BMQ_4251); dihydroorotate dehydrogenase (NAD+) catalytic subunit: pyrD (BMQ_4250).
Step 5: Orotate + 5-Phospho-alpha-D-ribose 1-diphosphate <=> Orotidine 5'-phosphate. Orotidine 5'-phosphate + Diphosphate <=> Orotate + 5-Phospho-alpha-D-ribose 1-diphosphate (R01870, EC 2.4.2.10). Catalysed by orotate phosphoribosyltransferase: pyrE (BMQ_4248).
Step 6: Orotidine 5'-phosphate => UMP. Orotidine 5'-phosphate <=> UMP + CO2 (R00965, EC 4.1.1.23). Catalysed by orotidine-5'-phosphate decarboxylase: pyrF (BMQ_4249).

Reaction sequence 5 (genes listed for only part of it)
Step 1: UDP => dUDP. Reaction R02018 (nrdE, nrdF), as in step 7 of reaction sequence 3.
Step 2: dUDP <=> dUTP. Reaction R02331 (ndk), as in step 8 of reaction sequence 3.
Step 3: dUTP => dUMP. Reaction R02100. No gene is listed for this step.
Step 4: dUMP => dTMP. dUMP + 5,10-Methylenetetrahydrofolate <=> Dihydrofolate + dTMP (R02101, EC 2.1.1.45). Catalysed by thymidylate synthase: thyA (BMQ_4060).
Step 5: dTMP => dTDP. ATP + dTMP <=> ADP + dTDP (R02094, EC 2.7.4.9). Catalysed by dTMP kinase: tmk (BMQ_0048).
Step 6: dTDP <=> dTTP. ATP + dTDP <=> ADP + dTTP (R02093, EC 2.7.4.6). Catalysed by nucleoside-diphosphate kinase: ndk.

Further reactions
  Uracil => UMP. UMP + Diphosphate <=> Uracil + 5-Phospho-alpha-D-ribose 1-diphosphate (R00966, EC 2.4.2.9). Catalysed by uracil phosphoribosyltransferase: upp (BMQ_5159); pyrimidine operon attenuation protein / uracil phosphoribosyltransferase: pyrR (BMQ_4257).
  UMP => Uridine. UMP + H2O <=> Uridine + Orthophosphate (R00963, EC 3.1.3.5). Catalysed by 5'-nucleotidase: BMQ_3994; 2',3'-cyclic-nucleotide 2'-phosphodiesterase / 3'-nucleotidase / 5'-nucleotidase: yfkN (BMQ_2701).
  Uridine => UMP. ATP + Uridine <=> ADP + UMP (R00964, EC 2.7.1.48). Catalysed by uridine kinase: udk (BMQ_4603).
  Uridine => UMP. UTP + Uridine <=> UDP + UMP (R00967). Catalysed by uridine kinase: udk.
  Uridine => UMP. GTP + Uridine <=> GDP + UMP (R00968, EC 2.7.1.48). Catalysed by uridine kinase: udk.
  Uridine => UMP. ITP + Uridine <=> IDP + UMP (R00970). Catalysed by uridine kinase: udk.
  Uridine <=> Uracil. Uridine + Orthophosphate <=> Uracil + alpha-D-Ribose 1-phosphate (R01876, EC 2.4.2.2). Catalysed by pyrimidine-nucleoside phosphorylase: BMQ_2780.
  Uridine => UMP. dGTP + Uridine <=> dGDP + UMP (R01880). Catalysed by uridine kinase: udk.
  Uridine => UMP. dTTP + Uridine <=> dTDP + UMP (R02097). Catalysed by uridine kinase: udk.
  Uridine => UMP. dCTP + Uridine <=> dCDP + UMP (R02327). Catalysed by uridine kinase: udk.
  Uridine => UMP. dUTP + Uridine <=> dUDP + UMP (R02332). Catalysed by uridine kinase: udk.
  dUMP => dUDP. ATP + dUMP <=> ADP + dUDP (R02098, EC 2.7.4.9). Catalysed by dTMP kinase: tmk.
  dUMP => Deoxyuridine. dUMP + H2O <=> Deoxyuridine + Orthophosphate (R02102, EC 3.1.3.5). Catalysed by 5'-nucleotidase: BMQ_3994; 2',3'-cyclic-nucleotide 2'-phosphodiesterase / 3'-nucleotidase / 5'-nucleotidase: yfkN.
  Deoxyuridine => dUMP. ATP + Deoxyuridine <=> ADP + dUMP (R02099, EC 2.7.1.21). Catalysed by thymidine kinase: tdk (BMQ_5170).
  Deoxyuridine <=> Uracil. Deoxyuridine + Orthophosphate <=> Uracil + 2-Deoxy-D-ribose 1-phosphate (R02484, EC 2.4.2.2). Catalysed by pyrimidine-nucleoside phosphorylase: BMQ_2780.
  dTMP => Thymidine. dTMP + H2O <=> Thymidine + Orthophosphate (R01569, EC 3.1.3.5). Catalysed by 5'-nucleotidase: BMQ_3994; 2',3'-cyclic-nucleotide 2'-phosphodiesterase / 3'-nucleotidase / 5'-nucleotidase: yfkN.
  Thymidine => dTMP. ATP + Thymidine <=> ADP + dTMP (R01567, EC 2.7.1.21). Catalysed by thymidine kinase: tdk.
  Thymidine <=> Thymine + 2-Deoxy-D-ribose 1-phosphate. Thymidine + Orthophosphate <=> Thymine + 2-Deoxy-D-ribose 1-phosphate (R01570, EC 2.4.2.2). Catalysed by pyrimidine-nucleoside phosphorylase: BMQ_2780.
  dTTP => dTMP. dTTP + H2O <=> dTMP + Diphosphate (R11323, EC 3.6.1.-). Catalysed by nucleoside triphosphate pyrophosphatase: maf (BMQ_4671).
  UTP => UMP. UTP + H2O <=> UMP + Diphosphate (R00662, EC 3.6.1.-). Catalysed by nucleoside triphosphate pyrophosphatase: maf.
  CTP => CMP. CTP + H2O <=> CMP + Diphosphate (R00515, EC 3.6.1.-). Catalysed by nucleoside triphosphate pyrophosphatase: maf.
  Cytosine => Uracil. Cytosine + H2O <=> Uracil + Ammonia (R00974, EC 3.5.4.1). Catalysed by cytosine/creatinine deaminase: BMQ_0980.
  Cytosine <=> Cytidine. Cytidine + Orthophosphate <=> Cytosine + alpha-D-Ribose 1-phosphate (R02296, EC 2.4.2.2). Catalysed by pyrimidine-nucleoside phosphorylase: BMQ_2780.
  Cytidine => CMP. ATP + Cytidine <=> ADP + CMP (R00513, EC 2.7.1.48). Catalysed by uridine kinase: udk.
  CMP => Cytidine. CMP + H2O <=> Cytidine + Orthophosphate (R00511, EC 3.1.3.5). Catalysed by 5'-nucleotidase: BMQ_3994; 2',3'-cyclic-nucleotide 2'-phosphodiesterase / 3'-nucleotidase / 5'-nucleotidase: yfkN.
  Cytidine => CMP. UTP + Cytidine <=> UDP + CMP (R00516). Catalysed by uridine kinase: udk.
  CMP <=> CDP. ATP + CMP <=> ADP + CDP (R00512, EC 2.7.4.25). Catalysed by CMP/dCMP kinase: cmk (BMQ_4346).
  dCMP => dUMP. dCMP + H2O <=> dUMP + Ammonia (R01663, EC 3.5.4.12). Catalysed by dCMP deaminase: comEB (BMQ_4576).
  dCMP => Deoxycytidine. dCMP + H2O <=> Deoxycytidine + Orthophosphate (R01664, EC 3.1.3.5). Catalysed by 5'-nucleotidase: BMQ_3994; 2',3'-cyclic-nucleotide 2'-phosphodiesterase / 3'-nucleotidase / 5'-nucleotidase: yfkN.
  Deoxycytidine => dCMP. ATP + Deoxycytidine <=> ADP + dCMP (R01666, EC 2.7.1.74). Catalysed by deoxyadenosine/deoxycytidine kinase: dck (BMQ_0019).
  dCMP <=> dCDP. ATP + dCMP <=> ADP + dCDP (R01665, EC 2.7.4.25). Catalysed by CMP/dCMP kinase: cmk.
  2'-Deoxy-5-hydroxymethylcytidine-5'-diphosphate => 2'-Deoxy-5-hydroxymethylcytidine-5'-triphosphate. 2'-Deoxy-5-hydroxymethylcytidine-5'-diphosphate + ATP <=> 2'-Deoxy-5-hydroxymethylcytidine-5'-triphosphate + ADP (R00139, EC 2.7.4.6). Catalysed by nucleoside-diphosphate kinase: ndk.
  Deoxycytidine => Deoxyuridine. Deoxycytidine + H2O <=> Deoxyuridine + Ammonia (R02485, EC 3.5.4.5). Catalysed by cytidine deaminase: cdd (BMQ_2778), cdd (BMQ_4549).
  Cytidine => CMP. GTP + Cytidine <=> GDP + CMP (R00517, EC 2.7.1.48). Catalysed by uridine kinase: udk.
  Cytidine => CMP. dATP + Cytidine <=> dADP + CMP (R01548). Catalysed by uridine kinase: udk.
  Cytidine => Uridine. Cytidine + H2O <=> Uridine + Ammonia (R01878, EC 3.5.4.5). Catalysed by cytidine deaminase: cdd.
  Cytidine => CMP. dGTP + Cytidine <=> dGDP + CMP (R02091). Catalysed by uridine kinase: udk.
  Cytidine => CMP. dCTP + Cytidine <=> dCDP + CMP (R02371). Catalysed by uridine kinase: udk.
  Cytidine => CMP. dUTP + Cytidine <=> dUDP + CMP (R02372). Catalysed by uridine kinase: udk.
  5-Methylcytosine => Thymine. 5-Methylcytosine + H2O <=> Thymine + Ammonia (R01411, EC 3.5.4.1). Catalysed by cytosine/creatinine deaminase: BMQ_0980.
  2',3'-Cyclic UMP => 3'-UMP. 2',3'-Cyclic UMP + H2O <=> 3'-UMP (R03538, EC 3.1.4.16). Catalysed by 2',3'-cyclic-nucleotide 2'-phosphodiesterase / 3'-nucleotidase / 5'-nucleotidase: yfkN; 2',3'-cyclic-nucleotide 2'-phosphodiesterase: BMQ_4117.
  3'-UMP => Uridine. 3'-UMP + H2O <=> Uridine + Orthophosphate (R01877, EC 3.1.3.6). Catalysed by 2',3'-cyclic-nucleotide 2'-phosphodiesterase / 3'-nucleotidase / 5'-nucleotidase: yfkN.
  2',3'-Cyclic CMP => 3'-CMP. 2',3'-Cyclic CMP + H2O <=> 3'-CMP (R03929, EC 3.1.4.16). Catalysed by 2',3'-cyclic-nucleotide 2'-phosphodiesterase / 3'-nucleotidase / 5'-nucleotidase: yfkN; 2',3'-cyclic-nucleotide 2'-phosphodiesterase: BMQ_4117.
  3'-CMP => Cytidine. 3'-CMP + H2O <=> Cytidine + Orthophosphate (R02370, EC 3.1.3.6). Catalysed by 2',3'-cyclic-nucleotide 2'-phosphodiesterase / 3'-nucleotidase / 5'-nucleotidase: yfkN.

The pathway described above: Pyrimidine metabolism - Priestia megaterium QM B1551
KEGG pathway bmq00240
Class: Metabolism > Nucleotide metabolism

Modules complete in this genome
  Pyrimidine degradation, uracil => beta-alanine, thymine => 3-aminoisobutanoate (M00046)
  Pyrimidine ribonucleotide biosynthesis, UMP => UDP/UTP,CDP/CTP (M00052)
  Deoxyribonucleotide biosynthesis, ADP/GDP/CDP/UDP => dATP/dGTP/dCTP/dUTP (M00053)
